A KEGG organism pathway
Organism: Pseudosulfitobacter pseudonitzschiae (Prokaryotes > Bacteria > Alphaproteobacteria > Pseudosulfitobacter)
Projected from a reference pathway through KEGG orthologs, so not all of it need apply to this organism.

Genes:
  rppH (SULPSESMR1_03461): RNA pyrophosphohydrolase [K08311; EC 3.6.1.-]
  rne (SULPSESMR1_01418): ribonuclease E [K08300; EC 3.1.26.12]
  eno (SULPSESMR1_01299): enolase [K01689; EC 4.2.1.11]
  pnp (SULPSESMR1_02929): polyribonucleotide nucleotidyltransferase [K00962; EC 2.7.7.8]
  rhlE (SULPSESMR1_01303): ATP-dependent RNA helicase RhlE [K11927; EC 5.6.2.7]
  rnr (SULPSESMR1_03264): ribonuclease R [K12573; EC 3.1.13.1]
  dbpA (SULPSESMR1_00246): ATP-dependent RNA helicase DbpA [K05592; EC 5.6.2.7]
  recQ (SULPSESMR1_03299): ATP-dependent DNA helicase RecQ [K03654; EC 5.6.2.4]
  fliI (SULPSESMR1_03187): ATP synthase [K03628]
  rnj1 (SULPSESMR1_01846): ribonuclease J 1 [K12574; EC 3.1.-.-]
  dnaK (SULPSESMR1_03102): chaperone protein DnaK [K04043]
  groL1 (SULPSESMR1_02401): molecular chaperone GroEL [K04077; EC 5.6.1.7]
  groL1 (SULPSESMR1_02821): molecular chaperone GroEL [K04077; EC 5.6.1.7]
  hfq (SULPSESMR1_01625): RNA-binding protein Hfq [K03666]
  ppk (SULPSESMR1_00669): polyphosphate kinase [K00937; EC 2.7.4.1]
  SULPSESMR1_01656: polyphosphate kinase 2 (PPK2) [K22468; EC 2.7.4.34]
  cca (SULPSESMR1_03163): CCA-adding enzyme [K00970; EC 2.7.7.19]

The pathway described above: RNA degradation - Pseudosulfitobacter pseudonitzschiae
KEGG pathway spse03018
Class: Genetic Information Processing > Folding, sorting and degradation
